Protoporphyrin-IX biosynthesis in Catenaria anguillulae PL171

Class: Porphyrin-containing compound metabolism. Proteins placed by automatic annotation (unreviewed entries).

Sub-pathway: 5-aminolevulinate from glycine
Step 1 of 1: 5-aminolevulinate synthase (EC 2.3.1.37). Genes: BCR44DRAFT_1463929 (A0A1Y2H9P0)
  succinyl-CoA + glycine + H(+) = 5-aminolevulinate + CO2 + CoA [RHEA:12921]

Sub-pathway: coproporphyrinogen-III from 5-aminolevulinate
Step 1 of 4: porphobilinogen synthase (EC 4.2.1.24). Genes: BCR44DRAFT_35171 (A0A1Y2HAI7)
  2 5-aminolevulinate = porphobilinogen + 2 H2O + H(+) [RHEA:24064]

Sub-pathway: protoporphyrin-IX from protoporphyrinogen-IX
Step 1 of 1: protoporphyrinogen oxidase (EC 1.3.3.4). Genes: BCR44DRAFT_127899 (A0A1Y2HKH9)
  protoporphyrinogen IX + 3 O2 = protoporphyrin IX + 3 H2O2 [RHEA:25576]

Not placed at a step:
Other members. Genes: BCR44DRAFT_1444014 (A0A1Y2H7Y3), BCR44DRAFT_48433 (A0A1Y2H863), BCR44DRAFT_1391500 (A0A1Y2HHA0), BCR44DRAFT_1382331 (A0A1Y2HWS3)
